Tetrahydrofolate interconversion in Inhella crocodyli

Class: One-carbon metabolism. Proteins placed by automatic annotation (unreviewed entries).

Member: glycine hydroxymethyltransferase (EC 2.1.2.1). Genes: glyA (EOD73_03145, A0A437LRI7)
  (6R)-5,10-methylene-5,6,7,8-tetrahydrofolate + glycine + H2O = (6S)-5,6,7,8-tetrahydrofolate + L-serine [RHEA:15481]
Member: methylenetetrahydrofolate reductase (NADH) (EC 1.5.1.54); methylenetetrahydrofolate reductase [NAD(P)H] (EC 1.5.1.20). Genes: metF (EOD73_06775, A0A3S2UI53)
  (6S)-5-methyl-5,6,7,8-tetrahydrofolate + NAD(+) = (6R)-5,10-methylene-5,6,7,8-tetrahydrofolate + NADH + H(+) [RHEA:19821]
Member: methylenetetrahydrofolate dehydrogenase (NADP(+)) (EC 1.5.1.5); methenyltetrahydrofolate cyclohydrolase (EC 3.5.4.9). Genes: folD (EOD73_16165, A0A3S3T4C9)
  (6R)-5,10-methylene-5,6,7,8-tetrahydrofolate + NADP(+) = (6R)-5,10-methenyltetrahydrofolate + NADPH [RHEA:22812]
  (6R)-5,10-methenyltetrahydrofolate + H2O = (6R)-10-formyltetrahydrofolate + H(+) [RHEA:23700]
